A KEGG organism pathway
Organism: Galeopterus variegatus (Sunda flying lemur) (Eukaryotes > Animals > Mammals > Dermoptera)
Projected from a reference pathway through KEGG orthologs, so not all of it need apply to this organism.

Interactions and regulation (reference wiring, genes placed by orthology):
  Key: -> activation, -| inhibition, => induced expression, =| repressed expression, --- binding, -+- dissociation, ..> indirect effect, -/- lost interaction, ... state change.
  Estradiol-17beta --- the complex of NCOA1/NCOA3 + FOS/JUN/SP1 + ESR2
  ESR2 => CCND1; MYC
  Estradiol-17beta --- ESR2
  Progesterone --- PGR
  Estradiol-17beta --- the complex of NCOA1/NCOA3 + ESR2
  Progesterone --- the complex of PGR + NCOA1/NCOA3
  FGF1 group (FGF1, FGF5, FGF7, FGF20, FGF9, FGF17, FGF18, FGF8, FGF16, FGF10, FGF3, FGF6, FGF22, FGF19, FGF21, FGF23, 103604998 [FGF]) -> FGFR1
  FGFR1 -> SHC1 group (SHC1, SHC2, SHC3, SHC4); PIK3CD group (PIK3CD, PIK3CA, PIK3CB, PIK3R3, PIK3R2, PIK3R1)
  SHC1 group -> GRB2
  GRB2 -> SOS2
  SOS2 -> HRAS/KRAS/NRAS
  HRAS/KRAS/NRAS -> ARAF/BRAF/RAF1
  ARAF/BRAF/RAF1 -> MAP2K1/MAP2K2 (phosphorylation)
  MAP2K1/MAP2K2 -> MAPK1/MAPK3 (phosphorylation)
  PIK3CD group -> Phosphatidylinositol-3,4,5-trisphosphate
  Phosphatidylinositol-3,4,5-trisphosphate -> AKT3 group (AKT3, AKT1, AKT2, 103605698 [AKT])
  AKT3 group -> MTOR (indirect effect)
  MTOR -> RPS6KB2/RPS6KB1
  ERBB2 -> SHC1 group; PIK3CD group
  PTEN -| Phosphatidylinositol-3,4,5-trisphosphate (dephosphorylation)
  PGR => WNT1/103598980 [WNT4]; TNFSF11
  IGF1 -> IGF1R
  IGF1R -> SHC1 group; PIK3CD group
  EGF -> EGFR/103604776 [EGFR]
  EGFR/103604776 [EGFR] -> SHC1 group; PIK3CD group
  TP53 -/- CDKN1A; GADD45G/GADD45A/GADD45B; BAX; BAK1; DDB2; POLK
  the complex of CDK4/CDK6 + CCND1 phosphorylates RB1
  RB1 -+- E2F1/E2F2/E2F3
  JAG1/JAG2 -> NOTCH1 group (NOTCH1, NOTCH3, NOTCH4, 103581624 [NOTCH1], 103598534 [NOTCH2])
  NOTCH1 group => ERBB2; HES1; HEYL/HEY2/HEY1; FLT4
  HES1 => CCND1; CDKN1A; MYC; NFKB2; ERBB2
  HEYL/HEY2/HEY1 => CCND1; CDKN1A; MYC; NFKB2; ERBB2
  KIT -> SHC1 group; PIK3CD group
  DLL4/DLL3/DLL1 -> NOTCH1 group
  WNT2B group (WNT2B, WNT2, WNT3, WNT5B, WNT5A, WNT6, WNT7A, WNT7B, WNT8B, WNT8A, WNT9B, WNT9A, WNT10B, WNT10A, WNT11, WNT16, WNT1, 103605695 [WNT3], 103598980 [WNT4], 103607489 [WNT9]) -> the complex of LRP5/LRP6 + FZD1 group (FZD1, FZD7, FZD2, FZD3, FZD4, FZD5, FZD6, FZD9, FZD10)
  FZD1 group -> DVL2/DVL3/DVL1
  DVL2/DVL3/DVL1 -| GSK3B
  GSK3B -| CTNNB1 (phosphorylation)
  GSK3B --- AXIN1/AXIN2
  AXIN1/AXIN2 --- APC/APC2
  CTNNB1 --- CSNK1A1
  CTNNB1 -> TCF7 group (TCF7, TCF7L1, TCF7L2, LEF1)
  TCF7 group => MYC; CCND1
  FRAT1/FRAT2 --- DVL2/DVL3/DVL1

Genes:
  103581624: Notch 1 [K02599]
  HEYL (103585001): hairy/enhancer-of-split related with YRPW motif-like protein [K09091]
  GRB2 (103585172): growth factor receptor-bound protein 2 [K04364]
  ESR2 (103585324): estrogen receptor beta [K08551]
  PIK3R3 (103585463): LOW QUALITY PROTEIN: phosphatidylinositol 3-kinase regulatory subunit gamma [K02649]
  TCF7L1 (103585949): transcription factor 7-like 1 isoform X1 [K04490]
  FGF5 (103586304): fibroblast growth factor 5 isoform X1 [K04358]
  PIK3CD (103586572): phosphatidylinositol 4,5-bisphosphate 3-kinase catalytic subunit delta isoform isoform X1 [K00922; EC 2.7.1.153]
  FZD5 (103586698): frizzled-5 [K02375]
  PIK3CA (103586784): phosphatidylinositol 4,5-bisphosphate 3-kinase catalytic subunit alpha isoform [K00922; EC 2.7.1.153]
  APC (103586841): adenomatous polyposis coli protein isoform X1 [K02085]
  E2F1 (103586861): transcription factor E2F1 [K17454]
  SHC4 (103587215): SHC-transforming protein 4 [K17449]
  FGF21 (103587751): fibroblast growth factor 21 [K22429]
  BAX (103587762): apoptosis regulator BAX isoform X1 [K02159]
  MYC (103587820): myc proto-oncogene protein [K04377]
  PIK3CB (103587883): phosphatidylinositol 4,5-bisphosphate 3-kinase catalytic subunit beta isoform [K00922; EC 2.7.1.153]
  LRP5 (103588008): low-density lipoprotein receptor-related protein 5 [K03068]
  NFKB2 (103588100): nuclear factor NF-kappa-B p100 subunit isoform X1 [K04469]
  GADD45G (103588373): growth arrest and DNA damage-inducible protein GADD45 gamma [K04402]
  EGF (103588497): pro-epidermal growth factor isoform X1 [K04357]
  DLL4 (103588543): delta-like protein 4 [K06051]
  FGF7 (103588673): fibroblast growth factor 7 [K04358]
  FGF20 (103588746): fibroblast growth factor 20 [K04358]
  WNT8B (103588804): protein Wnt-8b [K00714]
  NCOA1 (103588816): nuclear receptor coactivator 1 isoform X1 [K09101; EC 2.3.1.48]
  WNT1 (103588854): proto-oncogene Wnt-1 [K03209]
  WNT10B (103588855): protein Wnt-10b [K01357]
  TCF7L2 (103589124): transcription factor 7-like 2 isoform X1 [K04491]
  NRAS (103589329): GTPase NRas [K07828]
  SOS2 (103589434): son of sevenless homolog 2 isoform X1 [K03099]
  BRCA1 (103589870): breast cancer type 1 susceptibility protein [K10605; EC 2.3.2.27]
  RPS6KB2 (103589982): ribosomal protein S6 kinase beta-2 isoform X1 [K04688; EC 2.7.11.1]
  CDK6 (103590136): cyclin-dependent kinase 6 [K02091; EC 2.7.11.22]
  WNT5B (103590234): protein Wnt-5b [K00444]
  E2F3 (103590253): transcription factor E2F3 [K06620]
  AKT3 (103590279): RAC-gamma serine/threonine-protein kinase [K04456; EC 2.7.11.1]
  FLT4 (103590309): vascular endothelial growth factor receptor 3 [K05097; EC 2.7.10.1]
  FZD4 (103590315): frizzled-4 [K02354]
  HEY2 (103590327): hairy/enhancer-of-split related with YRPW motif protein 2 [K09091]
  WNT11 (103590450): protein Wnt-11 [K01384]
  RAF1 (103590618): RAF proto-oncogene serine/threonine-protein kinase [K04366; EC 2.7.11.1]
  E2F2 (103590624): transcription factor E2F2 [K09389]
  WNT7A (103590674): protein Wnt-7a [K00572]
  FGF1 (103590682): fibroblast growth factor 1 isoform X1 [K18496]
  NOTCH1 (103590877): neurogenic locus notch homolog protein 1 [K02599]
  FRAT1 (103590897): proto-oncogene FRAT1 [K03069]
  FRAT2 (103590898): GSK-3-binding protein FRAT2 [K03096]
  TP53 (103591400): cellular tumor antigen p53 [K04451]
  DVL2 (103591440): segment polarity protein dishevelled homolog DVL-2 [K02353]
  FGF9 (103591744): fibroblast growth factor 9 [K04358]
  JAG2 (103591759): protein jagged-2 [K21635]
  GADD45A (103592005): growth arrest and DNA damage-inducible protein GADD45 alpha [K04402]
  DDB2 (103592096): DNA damage-binding protein 2 [K10140]
  NCOA3 (103592163): nuclear receptor coactivator 3 [K11256; EC 2.3.1.48]
  MAPK1 (103592192): mitogen-activated protein kinase 1 [K04371; EC 2.7.11.24]
  JUN (103592390): transcription factor AP-1 [K04448]
  TCF7 (103592399): transcription factor 7 isoform X1 [K02620]
  SP1 (103592813): transcription factor Sp1 [K04684]
  PTEN (103592918): phosphatidylinositol 3,4,5-trisphosphate 3-phosphatase and dual-specificity protein phosphatase PTEN [K01110; EC 3.1.3.16, 3.1.3.48, 3.1.3.67]
  JAG1 (103593080): protein jagged-1 [K06052]
  NOTCH3 (103593431): neurogenic locus notch homolog protein 3 [K20995]
  RB1 (103593663): retinoblastoma-associated protein [K06618]
  PIK3R2 (103593683): phosphatidylinositol 3-kinase regulatory subunit beta [K02649]
  LEF1 (103593743): lymphoid enhancer-binding factor 1 isoform X1 [K04492]
  WNT2B (103593776): protein Wnt-2b [K00182]
  DVL3 (103593898): segment polarity protein dishevelled homolog DVL-3 isoform X1 [K02353]
  FGF17 (103593962): fibroblast growth factor 17 [K04358]
  LRP6 (103594136): low-density lipoprotein receptor-related protein 6 [K03068]
  ARAF (103594183): serine/threonine-protein kinase A-Raf [K08845; EC 2.7.11.1]
  FGF18 (103594351): fibroblast growth factor 18 [K04358]
  FZD6 (103594788): frizzled-6 [K02376]
  DVL1 (103594862): segment polarity protein dishevelled homolog DVL-1 [K02353]
  FZD2 (103595017): frizzled-2 [K02235]
  IGF1R (103595208): insulin-like growth factor 1 receptor isoform X1 [K05087; EC 2.7.10.1]
  EGFR (103595295): epidermal growth factor receptor [K04361; EC 2.7.10.1]
  RPS6KB1 (103595380): ribosomal protein S6 kinase beta-1 isoform X1 [K04688; EC 2.7.11.1]
  GSK3B (103595392): glycogen synthase kinase-3 beta isoform X1 [K03083; EC 2.7.11.26]
  FGF8 (103595413): fibroblast growth factor 8 [K04358]
  KIT (103595701): mast/stem cell growth factor receptor Kit isoform X1 [K05091; EC 2.7.10.1]
  BRCA2 (103595849): breast cancer type 2 susceptibility protein [K08775]
  FZD1 (103596055): frizzled-1 [K02432]
  MAP2K1 (103596129): dual specificity mitogen-activated protein kinase kinase 1 [K04368; EC 2.7.12.2]
  BRAF (103596180): serine/threonine-protein kinase B-raf isoform X1 [K04365; EC 2.7.11.1]
  AKT1 (103596384): RAC-alpha serine/threonine-protein kinase [K04456; EC 2.7.11.1]
  FZD9 (103596654): frizzled-9 [K02842]
  FZD10 (103596735): frizzled-10 [K02842]
  GADD45B (103597016): growth arrest and DNA damage-inducible protein GADD45 beta [K04402]
  FGF16 (103597068): fibroblast growth factor 16 [K04358]
  CSNK1A1 (103597115): casein kinase I isoform alpha isoform X1 [K08957; EC 2.7.11.1]
  WNT2 (103597215): protein Wnt-2 [K00182]
  WNT5A (103597246): protein Wnt-5a isoform X1 [K00444]
  AXIN2 (103597471): axin-2 isoform X1 [K04385]
  WNT3 (103597574): proto-oncogene Wnt-3 [K00312]
  WNT9B (103597576): protein Wnt-9b [K01064]
  FZD7 (103597620): LOW QUALITY PROTEIN: frizzled-7 [K02432]
  AKT2 (103598325): RAC-beta serine/threonine-protein kinase isoform X1 [K04456; EC 2.7.11.1]
  POLK (103598508): DNA polymerase kappa [K03511; EC 2.7.7.7]
  DLL3 (103598510): delta-like protein 3 [K06051]
  103598534: Notch 2 [K20994]
  FGFR1 (103598755): fibroblast growth factor receptor 1 [K04362; EC 2.7.10.1]
  103598980: wingless-type MMTV integration site family, member 4 [K00408]
  KRAS (103599501): GTPase KRas [K07827]
  BAK1 (103599851): bcl-2 homologous antagonist/killer [K14021]
  HEY1 (103600050): hairy/enhancer-of-split related with YRPW motif protein 1 isoform X1 [K09091]
  MAP2K2 (103600170): dual specificity mitogen-activated protein kinase kinase 2 isoform X1 [K04369; EC 2.7.12.2]
  SHC2 (103600233): SHC-transforming protein 2 [K17447]
  WNT6 (103600246): protein Wnt-6 isoform X1 [K00445]
  WNT10A (103600247): protein Wnt-10a [K01357]
  MAPK3 (103600324): mitogen-activated protein kinase 3 [K04371; EC 2.7.11.24]
  PGR (103600371): progesterone receptor [K08556]
  HES1 (103600864): transcription factor HES-1 [K06054]
  CTNNB1 (103600945): catenin beta-1 isoform X1 [K02105]
  MTOR (103601062): serine/threonine-protein kinase mTOR isoform X1 [K07203; EC 2.7.11.1]
  DLL1 (103601359): delta-like protein 1 [K06051]
  IGF1 (103601524): insulin-like growth factor I isoform X1 [K05459]
  FGF10 (103602136): fibroblast growth factor 10 isoform X1 [K04358]
  NOTCH4 (103603629): LOW QUALITY PROTEIN: neurogenic locus notch homolog protein 4 [K20996]
  FGF23 (103603960): fibroblast growth factor 23 [K22428]
  FZD3 (103604077): frizzled-3 [K02329]
  FGF19 (103604091): fibroblast growth factor 19 [K22603]
  103604776: epidermal growth factor receptor-like [K04361; EC 2.7.10.1]
  AXIN1 (103604797): axin-1 isoform X1 [K02157]
  103604998: fibroblast growth factor [K04358]
  FGF3 (103604999): fibroblast growth factor 3 [K04358]
  WNT16 (103605007): protein Wnt-16 isoform X1 [K01558]
  ERBB2 (103605206): receptor tyrosine-protein kinase erbB-2 [K05083; EC 2.7.10.1]
  WNT8A (103605402): protein Wnt-8a [K00714]
  103605695: wingless-type MMTV integration site family, member 3 [K00312]
  WNT9A (103605697): protein Wnt-9a [K01064]
  103605698: RAC-gamma serine/threonine-protein kinase-like [K04456; EC 2.7.11.1]
  FOS (103605891): proto-oncogene c-Fos [K04379]
  CCND1 (103607082): G1/S-specific cyclin-D1 [K04503]
  CDKN1A (103607313): cyclin-dependent kinase inhibitor 1 [K06625]
  103607489: wingless-type MMTV integration site family, member 9 [K01064]
  SHC3 (103608083): SHC-transforming protein 3 [K17448]
  SHC1 (103608197): SHC-transforming protein 1 isoform X1 [K06279]
  PIK3R1 (103608454): phosphatidylinositol 3-kinase regulatory subunit alpha isoform X1 [K02649]
  TNFSF11 (103608964): tumor necrosis factor ligand superfamily member 11 [K05473]
  APC2 (103608971): adenomatous polyposis coli protein 2 [K02085]
  CDK4 (103609174): cyclin-dependent kinase 4 [K02089; EC 2.7.11.22]
  FGF6 (103609408): fibroblast growth factor 6 [K04358]
  WNT7B (103609951): protein Wnt-7b [K00572]
  FGF22 (103610085): fibroblast growth factor 22 [K04358]
  HRAS (103610513): GTPase HRas isoform X1 [K02833]

Compounds on the reference map, across all species:
Progesterone; Estradiol-17beta; Phosphatidylinositol-3,4,5-trisphosphate

This pathway is Breast cancer - Galeopterus variegatus (Sunda flying lemur).
KEGG pathway gvr05224
Class: Human Diseases > Cancer: specific types

Breast cancer is the leading cause of cancer death among women worldwide. The vast majority of breast cancers are carcinomas that originate from cells lining the milk-forming ducts of the mammary gland. The molecular subtypes of breast cancer, which are based on the presence or absence of hormone receptors (estrogen and progesterone subtypes) and human epidermal growth factor receptor-2 (HER2), include: hormone receptor positive and HER2 negative (luminal A subtype), hormone receptor positive and HER2 positive (luminal B subtype), hormone receptor negative and HER2 positive (HER2 positive), and hormone receptor negative and HER2 negative (basal-like or triple-negative breast cancers (TNBCs)). Hormone receptor positive breast cancers are largely driven by the estrogen/ER pathway. In HER2 positive breast tumours, HER2 activates the PI3K/AKT and the RAS/RAF/MAPK pathways, and stimulate cell growth, survival and differentiation. In patients suffering from TNBC, the deregulation of various signalling pathways (Notch and Wnt/beta-catenin), EGFR protein have been confirmed. In the case of breast cancer only 8% of all cancers are hereditary, a phenomenon linked to genetic changes in BRCA1 or BRCA2. Somatic mutations in only three genes (TP53, PIK3CA and GATA3) occurred at >10% incidence across all breast cancers.

Diseases:
  Breast cancer (H00031)

Related pathways:
  Homologous recombination; MAPK signaling pathway; Cell cycle; p53 signaling pathway; PI3K-Akt signaling pathway; Wnt signaling pathway; Notch signaling pathway; Estrogen signaling pathway
